# Fatty acid degradation - Terrisporobacter vanillatitrophus
KEGG pathway tvt00071
Organism: Terrisporobacter vanillatitrophus (Prokaryotes > Bacteria > Clostridia > Terrisporobacter)
The steps and any description are KEGG's general ones. This genome's genes are matched to them by orthology.
Only part of this genome's gene assignments is listed here.
Class: Metabolism > Lipid metabolism

Reactions:
- Primary alcohol <=> Aldehyde. Primary alcohol + NAD+ <=> Aldehyde + NADH + H+ (R00623, EC 1.1.1.1). Catalysed by acetaldehyde dehydrogenase / alcohol dehydrogenase: adhE_1 (TVTCOM_05440), adhE_2 (TVTCOM_30030), adhE_3 (TVTCOM_30090).
